Organism: Eucalyptus grandis
Source: MapMan bin assignment (PLAZA 5.0)

Genes assigned to this bin (1):
- LOC104425381 (squamosa promoter-binding-like protein 7)

MapMan bin: Nutrient uptake > metal homeostasis > copper > regulation > copper homeostasis regulator (SPL7)
Identifier: 25.4.3.1.1
Parent bin: Nutrient uptake > metal homeostasis > copper > regulation
